Tetrahydrofolate interconversion in Methanohalophilus portucalensis FDF-1

Class: One-carbon metabolism. Proteins placed by automatic annotation (unreviewed entries).

Member: glycine hydroxymethyltransferase (EC 2.1.2.1). Genes: glyA (SAMN06264941_1499, A0A1L9C285)
  (6R)-5,10-methylene-5,6,7,8-tetrahydrofolate + glycine + H2O = (6S)-5,6,7,8-tetrahydrofolate + L-serine [RHEA:15481]
Member: methenyltetrahydrofolate cyclohydrolase (EC 3.5.4.9); methylenetetrahydrofolate dehydrogenase (NADP(+)) (EC 1.5.1.5). Genes: folD (SAMN06264941_1498, A0A1L9C261)
  (6R)-5,10-methenyltetrahydrofolate + H2O = (6R)-10-formyltetrahydrofolate + H(+) [RHEA:23700]
  (6R)-5,10-methylene-5,6,7,8-tetrahydrofolate + NADP(+) = (6R)-5,10-methenyltetrahydrofolate + NADPH [RHEA:22812]
Other members. Genes: SAMN06264941_1488 (A0A1L9C2B9)
